Pathway: Mycolic acid biosynthesis - Nocardia sputorum
KEGG pathway nspu00074
Organism: Nocardia sputorum (Prokaryotes > Bacteria > Actinomycetota > Nocardia)
Projected from a reference pathway through KEGG orthologs, so not all of it need apply to this organism.
Class: Metabolism > Lipid metabolism

Mycolic acids are alpha-alkyl, beta-hydroxy long-chain fatty acids, which are essential components of the cell walls of mycobacteria and related bacteria such as Nocardia and Rhodococcus. The structures of mycolic acids are composed of a meromycolic chain and an alpha-branch. Functional groups and carbon chain lengths vary depending on the genus, species and strain levels of bacteria. Corynebacteria also synthesize mycolic acids, called corynomycolic acids, which are shorter and less modified than mycobacterial mycolic acids. In mycobacteria, the biosynthetic pathway starts with de novo synthesis and elongation of fatty acids by FAS I and FAS II, respectively. FAS II products undergo further elongation, desaturation and modification to produce meromycolic acids, while carboxylation of very-long-chain acyl-CoA further elongated by FAS I yields carboxyacyl-CoA (alpha-branch). Mycolic beta-ketoester formed by condensation of the activated meromycolic chain and the carboxylated acyl chain, upon reduction, leads to the mature mycolate, TMM (trehalose monomycolate). Mycolyltransferase (Ag85) then catalyzes the transfer of a mycolate from TMM to the cell wall arabinogalactan and to other TMMs to form mAGP and TDM (trehalose dimycolate), respectively.

Meromycolic acid biosynthesis, initiation and elongation FAS II (KasA) (module M00885, complete in this genome):
(1) Acetyl-CoA => Malonyl-CoA. ATP + Acetyl-CoA + HCO3- <=> ADP + Orthophosphate + Malonyl-CoA (R00742, EC 6.4.1.2). Catalysed by acetyl-CoA/propionyl-CoA/long-chain acyl-CoA carboxylase, biotin carboxylase, biotin carboxyl carrier protein: IFM12276_52790; acetyl-CoA/propionyl-CoA carboxylase carboxyl transferase subunit: IFM12276_46200.
(2) Malonyl-CoA + Acyl-carrier protein => Malonyl-[acyl-carrier protein]. Malonyl-CoA + Acyl-carrier protein <=> CoA + Malonyl-[acyl-carrier protein] (R01626, EC 2.3.1.39, 2.3.1.-). Catalysed by [acyl-carrier-protein] S-malonyltransferase: IFM12276_46230; fatty acid synthase, bacteria type: IFM12276_50100.
(3) Long-chain acyl-CoA + Malonyl-[acyl-carrier protein] => Long-chain 3-oxoacyl-[acyl-carrier protein]. Long-chain acyl-CoA + Malonyl-[acyl-carrier protein] <=> Long-chain 3-oxoacyl-[acyl-carrier protein] + CoA + CO2 (R13257, EC 2.3.1.301). Catalysed by mycobacterial beta-ketoacyl-[acyl-carrier protein] synthase III: fabH_1 (IFM12276_59140), fabH_2 (IFM12276_60300).
(4) From the product of step 2: Long-chain acyl-[acyl-carrier protein] + Malonyl-[acyl-carrier protein] => Long-chain 3-oxoacyl-[acyl-carrier protein]. Long-chain acyl-[acyl-carrier protein] + Malonyl-[acyl-carrier protein] <=> Long-chain 3-oxoacyl-[acyl-carrier protein] + CO2 + Acyl-carrier protein (R13258, EC 2.3.1.293). Catalysed by meromycolic acid 3-oxoacyl-[acyl-carrier protein] synthase I: IFM12276_39730, IFM12276_46210, IFM12276_59480, IFM12276_66290.
(5) Long-chain 3-oxoacyl-[acyl-carrier protein] => Long-chain (3R)-3-hydroxyacyl-[acyl-carrier protein]. Long-chain (3R)-3-hydroxyacyl-[acyl-carrier protein] + NADP+ <=> Long-chain 3-oxoacyl-[acyl-carrier protein] + NADPH + H+ (R13259, EC 1.1.1.-). Catalysed by meromycolic acid 3-oxoacyl-[acyl-carrier protein] reductase: IFM12276_21280.
(6) Long-chain (3R)-3-hydroxyacyl-[acyl-carrier protein] => Long-chain trans-2-enoyl-[acyl-carrier protein]. Long-chain (3R)-3-hydroxyacyl-[acyl-carrier protein] <=> Long-chain trans-2-enoyl-[acyl-carrier protein] + H2O (R13260, EC 4.2.1.-). Catalysed by meromycolic acid (3R)-3-hydroxyacyl-[acyl-carrier protein] dehydratase HadAB: IFM12276_56810.
(7) Long-chain trans-2-enoyl-[acyl-carrier protein] => Long-chain acyl-[acyl-carrier protein]. Long-chain acyl-[acyl-carrier protein] + NAD+ <=> Long-chain trans-2-enoyl-[acyl-carrier protein] + NADH + H+ (R13261, EC 1.3.1.118). Catalysed by meromycolic acid enoyl-[acyl-carrier protein] reductase: IFM12276_21290.
(8) From the product of step 2: Very-long-chain acyl-[acyl-carrier protein] + Malonyl-[acyl-carrier protein] => Very-long-chain 3-oxoacyl-[acyl-carrier protein]. Very-long-chain acyl-[acyl-carrier protein] + Malonyl-[acyl-carrier protein] <=> Very-long-chain 3-oxoacyl-[acyl-carrier protein] + CO2 + Acyl-carrier protein (R13262, EC 2.3.1.293). Catalysed by meromycolic acid 3-oxoacyl-[acyl-carrier protein] synthase I: IFM12276_39730, IFM12276_46210, IFM12276_59480, IFM12276_66290.
(9) Very-long-chain 3-oxoacyl-[acyl-carrier protein] => Very-long-chain (3R)-3-hydroxyacyl-[acyl-carrier protein]. Very-long-chain (3R)-3-hydroxyacyl-[acyl-carrier protein] + NADP+ <=> Very-long-chain 3-oxoacyl-[acyl-carrier protein] + NADPH + H+ (R13263, EC 1.1.1.-). Catalysed by meromycolic acid 3-oxoacyl-[acyl-carrier protein] reductase: IFM12276_21280.
(10) Very-long-chain (3R)-3-hydroxyacyl-[acyl-carrier protein] => Very-long-chain trans-2-enoyl-[acyl-carrier protein]. Very-long-chain (3R)-3-hydroxyacyl-[acyl-carrier protein] <=> Very-long-chain trans-2-enoyl-[acyl-carrier protein] + H2O (R13264, EC 4.2.1.-). Catalysed by meromycolic acid (3R)-3-hydroxyacyl-[acyl-carrier protein] dehydratase HadAB: IFM12276_56810.
(11) Very-long-chain trans-2-enoyl-[acyl-carrier protein] => Very-long-chain acyl-[acyl-carrier protein]. Very-long-chain acyl-[acyl-carrier protein] + NAD+ <=> Very-long-chain trans-2-enoyl-[acyl-carrier protein] + NADH + H+ (R13265, EC 1.3.1.118). Catalysed by meromycolic acid enoyl-[acyl-carrier protein] reductase: IFM12276_21290.
(12) From the product of step 2: Ultra-long-chain mono-unsaturated acyl-[acyl-carrier protein] + Malonyl-[acyl-carrier protein] => Ultra-long-chain mono-unsaturated 3-oxo-fatty acyl-[acyl-carrier protein]. Ultra-long-chain mono-unsaturated acyl-[acyl-carrier protein] + Malonyl-[acyl-carrier protein] <=> Ultra-long-chain mono-unsaturated 3-oxo-fatty acyl-[acyl-carrier protein] + CO2 + Acyl-carrier protein (R13266, EC 2.3.1.293). Catalysed by meromycolic acid 3-oxoacyl-[acyl-carrier protein] synthase I: IFM12276_39730, IFM12276_46210, IFM12276_59480, IFM12276_66290.
(13) Ultra-long-chain mono-unsaturated 3-oxo-fatty acyl-[acyl-carrier protein] => Ultra-long-chain mono-unsaturated (3R)-3-hydroxyacyl-[acyl-carrier protein]. Ultra-long-chain mono-unsaturated (3R)-3-hydroxyacyl-[acyl-carrier protein] + NADP+ <=> Ultra-long-chain mono-unsaturated 3-oxo-fatty acyl-[acyl-carrier protein] + NADPH + H+ (R13267, EC 1.1.1.-). Catalysed by meromycolic acid 3-oxoacyl-[acyl-carrier protein] reductase: IFM12276_21280.
(14) Ultra-long-chain mono-unsaturated (3R)-3-hydroxyacyl-[acyl-carrier protein] => Ultra-long-chain mono-unsaturated trans-2-enoyl-[acyl-carrier protein]. Ultra-long-chain mono-unsaturated (3R)-3-hydroxyacyl-[acyl-carrier protein] <=> Ultra-long-chain mono-unsaturated trans-2-enoyl-[acyl-carrier protein] + H2O (R13268, EC 4.2.1.-). Catalysed by meromycolic acid (3R)-3-hydroxyacyl-[acyl-carrier protein] dehydratase HadAB: IFM12276_56810.
(15) Ultra-long-chain mono-unsaturated trans-2-enoyl-[acyl-carrier protein] => Ultra-long-chain mono-unsaturated acyl-[acyl-carrier protein]. Ultra-long-chain mono-unsaturated acyl-[acyl-carrier protein] + NAD+ <=> Ultra-long-chain mono-unsaturated trans-2-enoyl-[acyl-carrier protein] + NADH + H+ (R13269, EC 1.3.1.118). Catalysed by meromycolic acid enoyl-[acyl-carrier protein] reductase: IFM12276_21290.

Mycolic acid biosynthesis, meromycolic acid + alpha-carboxyacyl-CoA + trehalose => TMM => TDM/mAGP/GMM (module M00887, complete in this genome):
(1) Very-long-chain acyl-CoA => Very-long-chain alpha-carboxyacyl-CoA. ATP + Very-long-chain acyl-CoA + HCO3- <=> ADP + Orthophosphate + Very-long-chain alpha-carboxyacyl-CoA (R13256, EC 6.4.1.-). Catalysed by acetyl-CoA/propionyl-CoA/long-chain acyl-CoA carboxylase, biotin carboxylase, biotin carboxyl carrier protein: IFM12276_52790; long-chain acyl-CoA carboxylase carboxyl transferase subunit: accD4 (IFM12276_65720); propionyl-CoA/long-chain acyl-CoA carboxylase carboxyl transferase subunit: IFM12276_52740; acyl-CoA carboxylase epsilon subunit: IFM12276_52750.
(2) New starting compound: Meromycolic acid => Meromycoloyl-[acp Pks13]. ATP + Meromycolic acid + Acyl-carrier protein <=> AMP + Diphosphate + Meromycoloyl-[acp Pks13] (R13274, EC 6.2.1.-). Catalysed by fatty acyl-AMP ligase FadD32: IFM12276_65700, IFM12276_66300.
(3) Meromycoloyl-[acp Pks13] + Very-long-chain alpha-carboxyacyl-CoA + alpha,alpha-Trehalose => Trehalose mycolic-beta-ketoester. Meromycoloyl-[acp] + Very-long-chain alpha-carboxyacyl-CoA + alpha,alpha-Trehalose <=> Trehalose mycolic-beta-ketoester + CoA + CO2 + Acyl-carrier protein (R13275). Catalysed by polyketide synthase 13: IFM12276_65710.
(4) Trehalose mycolic-beta-ketoester => Trehalose monomycolate. Trehalose monomycolate + NADP+ <=> Trehalose mycolic-beta-ketoester + NADPH + H+ (R13276). Catalysed by mycolic acid reductase: IFM12276_49940.
(5) Trehalose monomycolate => Trehalose dimycolate. 2 Trehalose monomycolate <=> alpha,alpha-Trehalose + Trehalose dimycolate (R13277, EC 2.3.1.122). Catalysed by diacylglycerol O-acyltransferase / trehalose O-mycolyltransferase / mycolyltransferase Ag85: IFM12276_12330, IFM12276_38030, IFM12276_55960, fbpB (IFM12276_65630), IFM12276_65640, IFM12276_65650.
(6) From the product of step 4: Trehalose monomycolate => mAGP. Trehalose monomycolate + AGP <=> alpha,alpha-Trehalose + mAGP (R13278, EC 2.3.1.-). Catalysed by diacylglycerol O-acyltransferase / trehalose O-mycolyltransferase / mycolyltransferase Ag85: IFM12276_12330, IFM12276_38030, IFM12276_55960, fbpB, IFM12276_65640, IFM12276_65650.
(7) From the product of step 4: Trehalose monomycolate + D-Glucose => Glucose monomycolate. Trehalose monomycolate + D-Glucose <=> alpha,alpha-Trehalose + Glucose monomycolate (R13280, EC 2.3.1.-). Catalysed by diacylglycerol O-acyltransferase / trehalose O-mycolyltransferase / mycolyltransferase Ag85: IFM12276_12330, IFM12276_38030, IFM12276_55960, fbpB, IFM12276_65640, IFM12276_65650.

Meromycolic acid biosynthesis, initiation and elongation FAS II (KasA and KasB) (module M00886, partly present):
(1) Acetyl-CoA => Malonyl-CoA. Reaction R00742 (IFM12276_52790, IFM12276_46200), as in step 1 of module M00885.
(2) Malonyl-CoA + Acyl-carrier protein => Malonyl-[acyl-carrier protein]. Reaction R01626 (IFM12276_46230, IFM12276_50100), as in step 2 of module M00885.
(3) Long-chain acyl-CoA + Malonyl-[acyl-carrier protein] => Long-chain 3-oxoacyl-[acyl-carrier protein]. Reaction R13257 (fabH_1, fabH_2), as in step 3 of module M00885.
(4) From the product of step 2: Long-chain acyl-[acyl-carrier protein] + Malonyl-[acyl-carrier protein] => Long-chain 3-oxoacyl-[acyl-carrier protein]. Reaction R13258 (IFM12276_39730, IFM12276_46210, IFM12276_59480, IFM12276_66290), as in step 4 of module M00885.
(5) Long-chain 3-oxoacyl-[acyl-carrier protein] => Long-chain (3R)-3-hydroxyacyl-[acyl-carrier protein]. Reaction R13259 (IFM12276_21280), as in step 5 of module M00885.
(6) Long-chain (3R)-3-hydroxyacyl-[acyl-carrier protein] => Long-chain trans-2-enoyl-[acyl-carrier protein]. Reaction R13260 (IFM12276_56810), as in step 6 of module M00885.
(7) Long-chain trans-2-enoyl-[acyl-carrier protein] => Long-chain acyl-[acyl-carrier protein]. Reaction R13261 (IFM12276_21290), as in step 7 of module M00885.
(8) From the product of step 2: Very-long-chain acyl-[acyl-carrier protein] + Malonyl-[acyl-carrier protein] => Very-long-chain 3-oxoacyl-[acyl-carrier protein]. Reaction R13262 (IFM12276_39730, IFM12276_46210, IFM12276_59480, IFM12276_66290), as in step 8 of module M00885.
(9) Very-long-chain 3-oxoacyl-[acyl-carrier protein] => Very-long-chain (3R)-3-hydroxyacyl-[acyl-carrier protein]. Reaction R13263 (IFM12276_21280), as in step 9 of module M00885.
(10) Very-long-chain (3R)-3-hydroxyacyl-[acyl-carrier protein] => Very-long-chain trans-2-enoyl-[acyl-carrier protein]. Reaction R13264 (IFM12276_56810), as in step 10 of module M00885.
(11) Very-long-chain trans-2-enoyl-[acyl-carrier protein] => Very-long-chain acyl-[acyl-carrier protein]. Reaction R13265 (IFM12276_21290), as in step 11 of module M00885.
(12) From the product of step 2: Ultra-long-chain mono-unsaturated acyl-[acyl-carrier protein] + Malonyl-[acyl-carrier protein] => Ultra-long-chain mono-unsaturated 3-oxo-fatty acyl-[acyl-carrier protein]. Reaction R13266 (IFM12276_39730, IFM12276_46210, IFM12276_59480, IFM12276_66290), as in step 12 of module M00885.
(13) Ultra-long-chain mono-unsaturated 3-oxo-fatty acyl-[acyl-carrier protein] => Ultra-long-chain mono-unsaturated (3R)-3-hydroxyacyl-[acyl-carrier protein]. Reaction R13267 (IFM12276_21280), as in step 13 of module M00885.
(14) Ultra-long-chain mono-unsaturated (3R)-3-hydroxyacyl-[acyl-carrier protein] => Ultra-long-chain mono-unsaturated trans-2-enoyl-[acyl-carrier protein]. Reaction R13268 (IFM12276_56810), as in step 14 of module M00885.
(15) Ultra-long-chain mono-unsaturated trans-2-enoyl-[acyl-carrier protein] => Ultra-long-chain mono-unsaturated acyl-[acyl-carrier protein]. Reaction R13269 (IFM12276_21290), as in step 15 of module M00885.
(16) From the product of step 2: Ultra-long-chain di-unsaturated acyl-[acyl-carrier protein] + Malonyl-[acyl-carrier protein] => Ultra-long-chain di-unsaturated 3-oxo-fatty acyl-[acyl-carrier protein]. Reaction R13270. No gene is listed for this step.
(17) Ultra-long-chain di-unsaturated 3-oxo-fatty acyl-[acyl-carrier protein] => Ultra-long-chain di-unsaturated (3R)-3-hydroxyacyl-[acyl-carrier protein]. Ultra-long-chain di-unsaturated (3R)-3-hydroxyacyl-[acyl-carrier protein] + NADP+ <=> Ultra-long-chain di-unsaturated 3-oxo-fatty acyl-[acyl-carrier protein] + NADPH + H+ (R13271, EC 1.1.1.-). Catalysed by meromycolic acid 3-oxoacyl-[acyl-carrier protein] reductase: IFM12276_21280.
(18) Ultra-long-chain di-unsaturated (3R)-3-hydroxyacyl-[acyl-carrier protein] => Ultra-long-chain di-unsaturated trans-2-enoyl-[acyl-carrier protein]. Reaction R13272. No gene is listed for this step.
(19) Ultra-long-chain di-unsaturated trans-2-enoyl-[acyl-carrier protein] => Ultra-long-chain di-unsaturated acyl-[acyl-carrier protein]. Ultra-long-chain di-unsaturated acyl-[acyl-carrier protein] + NAD+ <=> Ultra-long-chain di-unsaturated trans-2-enoyl-[acyl-carrier protein] + NADH + H+ (R13273, EC 1.3.1.118). Catalysed by meromycolic acid enoyl-[acyl-carrier protein] reductase: IFM12276_21290.

Further reactions:
- Apo-[acyl-carrier protein] => Acyl-carrier protein. CoA + Apo-[acyl-carrier protein] <=> Adenosine 3',5'-bisphosphate + Acyl-carrier protein (R01625, EC 2.7.8.7). Catalysed by holo-[acyl-carrier protein] synthase: acpS (IFM12276_50090); enterobactin synthetase component D / holo-[acyl-carrier protein] synthase: IFM12276_16270.

Other genes on the map:
- /: holo-[acyl-carrier protein] synthase [EC:6.3.2.14 2.7.8.7]
- acpM (IFM12276_46220): meromycolate extension acyl carrier protein [K02078]
- IFM12276_03220: putative acyl-[acyl-carrier protein] desaturase [K03921; EC 1.14.19.2, 1.14.19.11, 1.14.19.26]
- IFM12276_07190: putative acyl-[acyl-carrier protein] desaturase [K03921; EC 1.14.19.2, 1.14.19.11, 1.14.19.26]
- IFM12276_36090: putative acyl-[acyl-carrier protein] desaturase [K03921; EC 1.14.19.2, 1.14.19.11, 1.14.19.26]
- IFM12276_52710: putative acyl-[acyl-carrier protein] desaturase [K03921; EC 1.14.19.2, 1.14.19.11, 1.14.19.26]

Modules complete in this genome:
- Mycolic acid biosynthesis, meromycolic acid + alpha-carboxyacyl-CoA + trehalose => TMM => TDM/mAGP/GMM (M00887)
- Meromycolic acid biosynthesis, initiation and elongation FAS II (KasA) (M00885)
